Pathway: Bacterial chemotaxis - Roseomonas fluvialis
KEGG pathway rfl02030
Organism: Roseomonas fluvialis (Prokaryotes > Bacteria > Alphaproteobacteria > Roseomonas)
Genes are placed on KEGG's reference pathway by orthology. The organism may not use every step.
Only part of this genome's gene assignments is listed here.
Class: Cellular Processes > Cell motility

[Interactions and regulation (reference wiring, genes placed by orthology)]
- Key: -> activation, -| inhibition, => induced expression, =| repressed expression, --- binding, -+- dissociation, ..> indirect effect, -/- lost interaction, ... state change.
- Rmf_45360 [cheA] -> cheY/Rmf_29490 [cheY]; cheB1 (phosphorylation)
- cheB1 -> Rmf_00860 [mcp] (demethylation, inhibition)
- Rmf_00860 [mcp] -> the complex of Rmf_45350 [cheW] + Rmf_45360 [cheA]
- cheY/Rmf_29490 [cheY] ..> the complex of Rmf_35080 [fliN] + Rmf_29520 [fliM] + Rmf_35060 [fliG]
- the complex of Rmf_35080 [fliN] + Rmf_29520 [fliM] + Rmf_35060 [fliG] ..> the complex of motA + Rmf_17550 [motB]
- Rmf_46830 [cheD] -> Rmf_00860 [mcp]
- Rmf_45320 [cheR] -> Rmf_00860 [mcp] (methylation, inhibition)
- Rmf_35080 [fliN] -| cheY/Rmf_29490 [cheY] (dephosphorylation)
- D-Ribose -> Rmf_31410 [rbsB]

[Genes]
- Rmf_45320: chemotaxis protein methyltransferase CheR [K00575; EC 2.1.1.80]
- Rmf_35060: flagellar motor switch protein FliG [K02410]
- Rmf_29520: flagellar motor switch protein FliM [K02416]
- Rmf_35080: hypothetical protein [K02417]
- motA (Rmf_17540): chemotaxis protein MotA [K02556]
- Rmf_17550: chemotaxis protein MotB [K02557]
- Rmf_00860: hypothetical protein [K03406]
- Rmf_45360: two-component system, chemotaxis family, sensor kinase CheA [K03407; EC 2.7.13.3]
- Rmf_45350: purine-binding chemotaxis protein CheW [K03408]
- Rmf_46830: chemotaxis protein CheD [K03411; EC 3.5.1.44]
- cheB1 (Rmf_45330): two-component system, chemotaxis family, protein-glutamate methylesterase/glutaminase [K03412; EC 3.1.1.61, 3.5.1.44]
- Rmf_29490: two-component system, chemotaxis family, chemotaxis protein CheY [K03413]
- cheY (Rmf_45340): two-component system, chemotaxis family, chemotaxis protein CheY [K03413]
- Rmf_31410: ribose transport system substrate-binding protein [K10439]
